Organism: Callithrix jacchus

Ligands in cell-cell communication lists:
GAL: listed by ConnectomeDB2025; inferred from the human pair; PMID 11600206, 24517231, 9480833, 9685625, 9722565, 9832121
GALP: listed by ConnectomeDB2025; inferred from the human pair; PMID 15944009
SPX: listed by ConnectomeDB2025; inferred from the human pair; PMID 24517231, 30305242

Receptor: GALR2